Alginate biosynthesis in Vibrio hepatarius

Class: Glycan biosynthesis. Proteins placed by automatic annotation (unreviewed entries).

Other members. Genes: AKJ31_03865 (A0A0M0I5D2)
